Atp6v0d2
Organism: Rattus norvegicus (translated from human by orthology)
Identifier: Q5FVL0
Protein name: V-type proton ATPase subunit d 2

Regulation collected from pathway and interaction resources:
1. Lrp6 acts on Atp6v0d2 [ACSN; PMID 14704854, 14747478, 15265686, 16443747, 16547521, 16965538, 17127310, 17143292, 17430994, 17884187, 19020754, 19029934, 19072724, 19705439, 19718039, 20006983, 20093472, 20940130, 210606194, 21087212, 21602792, 21606194, 21640127, 21796133, 22007144, 22017973, 22433869, 7641885, 8655584]
2. Atp6ap2 (Renin receptor) acts on Atp6v0d2 [ACSN; PMID 11226259, 11274345, 12533515, 14704854, 14747478, 15265686, 15618519, 17127310, 17884187, 18000759, 18497258, 18851840, 18953287, 19020754, 19151919, 19565474, 19853559, 20006983, 20093472, 20215527, 21087212, 21380625, 21796133, 22017973, 7641885, 8655584]
3. Fzd8 (Frizzled-8) acts on Atp6v0d2 [ACSN; PMID 11226259, 11274345, 12533515, 14704854, 14747478, 15265686, 15618519, 17127310, 17884187, 18000759, 18497258, 18851840, 18953287, 19020754, 19151919, 19565474, 19853559, 20006983, 20093472, 20215527, 21087212, 21380625, 21796133, 22017973, 7641885, 8655584]
4. Wnt3a acts on Atp6v0d2 [ACSN; PMID 11226259, 11274345, 12533515, 14704854, 14747478, 15265686, 15618519, 17127310, 17884187, 18000759, 18497258, 18851840, 18953287, 19020754, 19151919, 19565474, 19853559, 20006983, 20093472, 20215527, 21087212, 21380625, 21796133, 22017973, 7641885, 8655584]